# Protein export - Rouxiella sp. WC2420
KEGG pathway rou03060
Organism: Rouxiella sp. WC2420 (Prokaryotes > Bacteria > Enterobacteria > Rouxiella)
Genes are placed on KEGG's reference pathway by orthology. The organism may not use every step.
Only part of this genome's gene assignments is listed here.
Class: Genetic Information Processing > Folding, sorting and degradation

## Genes
ffs (AB3G37_19490): signal recognition particle 4.5S RNA [K01983]
secB (AB3G37_23690): preprotein translocase subunit SecB [K03071]
secE (AB3G37_22845): preprotein translocase subunit SecE [K03073]
secF (AB3G37_19740): preprotein translocase subunit SecF [K03074]
secG (AB3G37_02840): preprotein translocase subunit SecG [K03075]
secY (AB3G37_01905): preprotein translocase subunit SecY [K03076]
ffh (AB3G37_20480): signal recognition particle subunit SRP54 [K03106; EC 3.6.5.4]
ftsY (AB3G37_23110): fused signal recognition particle receptor [K03110]
tatA (AB3G37_22985): sec-independent protein translocase protein TatA [K03116]
tatB (AB3G37_22980): sec-independent protein translocase protein TatB [K03117]
tatC (AB3G37_22975): sec-independent protein translocase protein TatC [K03118]
yajC (AB3G37_19750): preprotein translocase subunit YajC [K03210]
yidC (AB3G37_24285): YidC/Oxa1 family membrane protein insertase [K03217]
tatA (AB3G37_18975): sec-independent protein translocase protein TatE [K03425]
secM (AB3G37_21100): secretion monitor [K13301]
